A KEGG organism pathway
Organism: Frederiksenia canicola (Prokaryotes > Bacteria > other Gammaproteobacteria > Frederiksenia)
The steps and any description are KEGG's general ones. This genome's genes are matched to them by orthology.

Reaction sequence 1
1) L-Aspartate => 4-Phospho-L-aspartate. ATP + L-Aspartate <=> ADP + 4-Phospho-L-aspartate (R00480, EC 2.7.2.4). Catalysed by aspartate kinase: A4G17_07665; bifunctional aspartokinase / homoserine dehydrogenase 1: A4G17_05630.
2) 4-Phospho-L-aspartate => L-Aspartate 4-semialdehyde. L-Aspartate 4-semialdehyde + Orthophosphate + NADP+ <=> 4-Phospho-L-aspartate + NADPH + H+ (R02291, EC 1.2.1.11). Catalysed by aspartate-semialdehyde dehydrogenase: A4G17_00650.
3) L-Aspartate 4-semialdehyde <=> L-Homoserine. L-Homoserine + NAD+ <=> L-Aspartate 4-semialdehyde + NADH + H+ (R01773, EC 1.1.1.3). Catalysed by bifunctional aspartokinase / homoserine dehydrogenase 1: A4G17_05630. Alternatively: L-Homoserine + NADP+ <=> L-Aspartate 4-semialdehyde + NADPH + H+ (R01775, EC 1.1.1.3). Catalysed by bifunctional aspartokinase / homoserine dehydrogenase 1: A4G17_05630.
4) L-Homoserine => O-Phospho-L-homoserine. ATP + L-Homoserine <=> ADP + O-Phospho-L-homoserine (R01771, EC 2.7.1.39). Catalysed by homoserine kinase: A4G17_05625.
5) O-Phospho-L-homoserine => L-Threonine. O-Phospho-L-homoserine + H2O <=> L-Threonine + Orthophosphate (R01466, EC 4.2.3.1). Catalysed by threonine synthase: A4G17_03825.

Reaction sequence 2
1) 3-Phospho-D-glycerate <=> 3-Phosphonooxypyruvate. 3-Phospho-D-glycerate + NAD+ <=> 3-Phosphonooxypyruvate + NADH + H+ (R01513, EC 1.1.1.95). Catalysed by D-3-phosphoglycerate dehydrogenase / 2-oxoglutarate reductase: A4G17_00970.
2) 3-Phosphonooxypyruvate <=> O-Phospho-L-serine. O-Phospho-L-serine + 2-Oxoglutarate <=> 3-Phosphonooxypyruvate + L-Glutamate (R04173, EC 2.6.1.52). Catalysed by phosphoserine aminotransferase: A4G17_07530.
3) O-Phospho-L-serine => L-Serine. O-Phospho-L-serine + H2O <=> L-Serine + Orthophosphate (R00582, EC 3.1.3.3). Catalysed by phosphoserine phosphatase: A4G17_04755.

Further reactions
L-Aspartate 4-semialdehyde => L-2,4-Diaminobutanoate. L-Glutamate + L-Aspartate 4-semialdehyde <=> 2-Oxoglutarate + L-2,4-Diaminobutanoate (R06977, EC 2.6.1.76). Catalysed by diaminobutyrate-2-oxoglutarate transaminase: A4G17_01320.
Glycine <=> L-Serine. 5,10-Methylenetetrahydrofolate + Glycine + H2O <=> Tetrahydrofolate + L-Serine (R00945, EC 2.1.2.1). Catalysed by glycine hydroxymethyltransferase: glyA (A4G17_08950).
L-Serine => Pyruvate. L-Serine <=> Pyruvate + Ammonia (R00220, EC 4.3.1.17, 4.3.1.19). Catalysed by L-serine dehydratase: A4G17_06670; threonine dehydratase: A4G17_00955.
Dihydrolipoylprotein => Lipoylprotein. Dihydrolipoylprotein + NAD+ <=> Lipoylprotein + NADH + H+ (R03815, EC 1.8.1.4). Catalysed by dihydrolipoyl dehydrogenase: A4G17_08125.
L-2,4-Diaminobutanoate => 1,3-Diaminopropane. L-2,4-Diaminobutanoate <=> 1,3-Diaminopropane + CO2 (R07650, EC 4.1.1.86). Catalysed by L-2,4-diaminobutyrate decarboxylase: A4G17_01315.
L-Allothreonine => L-2-Amino-3-oxobutanoic acid. L-Allothreonine + NADP+ <=> L-2-Amino-3-oxobutanoic acid + NADPH + H+ (R10851, EC 1.1.1.381). Catalysed by 3-hydroxy acid dehydrogenase / malonic semialdehyde reductase: A4G17_06575.
L-Threonine => 2-Oxobutanoate. L-Threonine <=> 2-Oxobutanoate + Ammonia (R00996, EC 4.3.1.19). Catalysed by threonine dehydratase: A4G17_00955.
L-Serine <=> D-Serine (R00589, EC 5.1.1.10). Catalysed by amino-acid racemase: A4G17_04595.
L-Serine => Phosphatidylserine. CDP-diacylglycerol + L-Serine <=> CMP + Phosphatidylserine (R01800, EC 2.7.8.8). Catalysed by CDP-diacylglycerol---serine O-phosphatidyltransferase: pssA (A4G17_04065).
L-Serine => L-Tryptophan. L-Serine + Indoleglycerol phosphate <=> L-Tryptophan + D-Glyceraldehyde 3-phosphate + H2O (R02722, EC 4.2.1.20). Catalysed by tryptophan synthase beta chain: A4G17_01690.
D-Glycerate => 2-Phospho-D-glycerate. D-Glycerate + ATP <=> 2-Phospho-D-glycerate + ADP (R08572, EC 2.7.1.165). Catalysed by glycerate 2-kinase: A4G17_08185.
2-Phospho-D-glycerate <=> 3-Phospho-D-glycerate (R01518, EC 5.4.2.11). Catalysed by 2,3-bisphosphoglycerate-dependent phosphoglycerate mutase: gpmA (A4G17_06500).

This pathway is Glycine, serine and threonine metabolism - Frederiksenia canicola.
KEGG pathway fcl00260
Class: Metabolism > Amino acid metabolism

Modules complete in this genome
Serine biosynthesis, glycerate-3P => serine (M00020)
Threonine biosynthesis, aspartate => homoserine => threonine (M00018)
